One subsystem of EMBL GEMs Lysinibacillus odysseyi 34hs 1 NBRC 100172, a genome-scale metabolic model of Lysinibacillus odysseyi 34hs 1 NBRC 100172: 80 reactions and 66 genes.
The model file names no subsystems; reactions are grouped by the subsystem or pathway that their identifiers have in BiGG, VMH, KEGG or MetaCyc, so a group may be only a fragment of its pathway.

reaction | equation | compartment | EC | gene rule | PMID
2-dehydro-D-gluconate reductase (NADH) | H+ + NADH + 2-Dehydro-D-gluconate => D-Gluconate + NAD+ | cytosol | - | WP_036157184.1 | -
5-dehydro-D-gluconate reductase | 5-Dehydro-D-gluconate + H+ + NADPH <=> D-Gluconate + NADP+ | cytosol | 1.1.1.69 | WP_036150686.1 | -
2-dehydro-D-gluconate reductase (NADPH) | H+ + NADPH + 2-Dehydro-D-gluconate => D-Gluconate + NADP+ | cytosol | 1.1.1.215 | WP_036157184.1 | -
2hh24dd hydratase | H2O + 2-Hydroxyhepta-2-4-dienedioate => 2,4-Dihydroxyhept-2-enedioate | cytosol | - | WP_036154366.1 | -
2,4-dihydroxyhept-2-ene-1,7-dioic acid aldolase | 2,4-Dihydroxyhept-2-enedioate => Pyruvate + Succinic semialdehyde | cytosol | 4.1.2.52 | - | -
N-Acetylneuraminate lyase | N-Acetylneuraminate => N-Acetyl-D-mannosamine + Pyruvate | cytosol | 4.1.3.3 | WP_036154732.1 | -
N-acetyl-D-mannosamine kinase | N-Acetyl-D-mannosamine + ATP => N-Acetyl-D-mannosamine 6-phosphate + ADP + H+ | cytosol | 2.7.1.60 | WP_036157388.1 | -
N-acetylmannosamine 6-phosphate epimerase | N-Acetyl-D-mannosamine 6-phosphate <=> N-Acetyl-D-glucosamine 6-phosphate | cytosol | 5.1.3.9 | WP_036154548.1 | -
N-acetylglucosamine-6-phosphate deacetylase | N-Acetyl-D-glucosamine 6-phosphate + H2O => Acetate + D-Glucosamine 6-phosphate | cytosol | 3.5.1.25 | WP_036154537.1 | -
Glucosamine-6-phosphate deaminase | D-Glucosamine 6-phosphate + H2O => D-Fructose 6-phosphate + Ammonium | cytosol | 3.5.99.6 | WP_036154552.1 or WP_036157730.1 | -
D-fructose 6-phosphate phosphatase | D-Fructose 6-phosphate + H2O => D-Fructose + Phosphate | cytosol | - | WP_036154958.1 | -
Hexokinase (D-fructose:ATP) | ATP + D-Fructose => ADP + D-Fructose 6-phosphate + H+ | cytosol | 2.7.1.4 | WP_036151503.1 or WP_036158280.1 | -
Alcohol dehydrogenase (methanol) | Methanol + NAD+ <=> Formaldehyde + H+ + NADH | cytosol | 1.1.1.244 | WP_036151606.1 | -
Alcohol dehydrogenase (glycerol) | D-Glyceraldehyde + H+ + NADH <=> Glycerol + NAD+ | cytosol | 1.1.1.72 | WP_036156497.1 | -
Glycerol kinase | ATP + Glycerol => ADP + Glycerol 3-phosphate + H+ | cytosol | 2.7.1.30 | WP_036158161.1 | -
Glycerol-3-phosphatase | Glycerol 3-phosphate + H2O => Glycerol + Phosphate | cytosol | 3.1.3.21 | WP_036154958.1 | -
Alcohol dehydrogenase (butanol) | NAD+ + Butanol <=> Butanal + H+ + NADH | cytosol | 1.1.1, 1.1.1.- | WP_036156497.1 | -
Aldehyde dehydrogenase (butanal, NAD) | Butanal + H2O + NAD+ => Butyrate (n-C4:0) + 2 H+ + NADH | cytosol | - | WP_036151720.1 or WP_036158469.1 or WP_036159527.1 | -
Acetyl-CoA:butyrate-CoA transferase | Acetyl-CoA + Butyrate (n-C4:0) => Acetate + Butanoyl-CoA | cytosol | 2.8.3.8 | (WP_036155198.1 and WP_036157087.1) or (WP_036157086.1 and WP_036157087.1) | -
Aldehyde dehydrogenase (propanal, NADP) | H2O + NADP+ + Propanal => 2 H+ + NADPH + Propionate (n-C3:0) | cytosol | - | WP_036152036.1 | -
Acetate-CoA ligase (ADP-forming) | ATP + CoA + Propionate (n-C3:0) => ADP + Phosphate + Propanoyl-CoA | cytosol | 6.2.1.13 | WP_036159164.1 | -
Propanoyl-CoA: succinate CoA-transferase | Propanoyl-CoA + Succinate => Propionate (n-C3:0) + Succinyl-CoA | cytosol | 2.8.3.1 | WP_036152673.1 | -
Methylmalonyl-CoA mutase | Succinyl-CoA => (S)-Methylmalonyl-CoA | cytosol | - | WP_036158245.1 | -
Methylmalonyl-CoA decarboxylase | H+ + (S)-Methylmalonyl-CoA => CO2 + Propanoyl-CoA | cytosol | 4.1.1.9 | - | -
Methylmalonyl-CoA epimerase | (R)-Methylmalonyl-CoA <=> (S)-Methylmalonyl-CoA | cytosol | 5.1.99.1 | WP_036151579.1 or WP_036158256.1 | -
Methylmalonyl-CoA mutase | Succinyl-CoA => (R)-Methylmalonyl-CoA | cytosol | 5.4.99.2 | WP_036158245.1 or (WP_036158240.1 and WP_036158245.1) | -
3-oxoacid CoA-transferase (Succinyl-CoA: 3-methylbutanoate) | Succinyl-CoA + 3-Methylbutanoic acid <=> Succinate + Isovaleryl-CoA | cytosol | - | - | -
4-methyl-2-oxopentaoate dehydrogenase (ferredoxin) | 4-Methyl-2-oxopentanoate + CoA + Ferredoxin (oxidized form 4:2) <=> CO2 + H+ + Isovaleryl-CoA + Ferredoxin (reduced form 4:2) | cytosol | - | - | -
3-methyl-2-oxobutanoate dehydrogenase (ferredoxin) | 3-Methyl-2-oxobutanoate + CoA + Ferredoxin (oxidized form 4:2) <=> CO2 + H+ + Isobutyryl-CoA + Ferredoxin (reduced form 4:2) | cytosol | - | - | -
3-methyl-2-oxopentanoate dehydrogenase (ferredoxin) | (S)-3-Methyl-2-oxopentanoate + CoA + Ferredoxin (oxidized form 4:2) <=> CO2 + H+ + 2-Methylbutanoyl-CoA + Ferredoxin (reduced form 4:2) | cytosol | - | - | -
L-fucose isomerase | D Arabinose <=> D-Ribulose | cytosol | 5.3.1.3 | WP_036154150.1 | -
Arginine deiminase | L-Arginine + H2O => L-Citrulline + Ammonium | cytosol | 3.5.3.6 | WP_052124812.1 | -
3,5-cyclic-nucleotide phosphodiesterase | H2O + Cyclic diguanosine monophosphate => H+ + 5-Phosphoguanylyl(3->5)guanosine | cytosol | - | WP_036150264.1 or WP_036156941.1 or WP_036157395.1 or WP_036158714.1 or WP_036158920.1 or WP_052124897.1 or WP_052125030.1 or WP_081978080.1 | -
Deoxyribokinase | ATP + Deoxyribose => 2-Deoxy-D-ribose 5-phosphate + ADP + H+ | cytosol | 2.7.1.15 | WP_036154634.1 | -
Deoxyribose-phosphate aldolase | 2-Deoxy-D-ribose 5-phosphate => Acetaldehyde + Glyceraldehyde 3-phosphate | cytosol | 4.1.2.4 | WP_036157773.1 | -
Aldehyde dehydrogenase (acetaldehyde, NAD) | Acetaldehyde + H2O + NAD+ => Acetate + 2 H+ + NADH | cytosol | 1.2.1.5 | WP_036151720.1 or WP_036152036.1 or WP_036153398.1 or WP_036158469.1 or WP_036159527.1 or (WP_036155819.1 and WP_036159527.1) | -
Aldehyde dehydrogenase (acetaldehyde, NADP) | Acetaldehyde + H2O + NADP+ => Acetate + 2 H+ + NADPH | cytosol | 1.2.1.5 | WP_036152036.1 | -
Tagatose-bisphosphate aldolase | D-Tagatose 1,6-biphosphate <=> Dihydroxyacetone phosphate + Glyceraldehyde 3-phosphate | cytosol | 4.1.2.40 | - | -
Alkaline phosphatase | Dihydroxyacetone phosphate + H2O => Dihydroxyacetone + Phosphate | cytosol | 3.1.3.2 | WP_036154303.1 | -
Phosphopentomutase 2 (deoxyribose) | 2-Deoxy-D-ribose 1-phosphate <=> 2-Deoxy-D-ribose 5-phosphate | cytosol | 5.4.2.7 | WP_036154255.1 | -
Formyl-CoA Transferase | Formyl-CoA + Oxalate <=> Formate + Oxalyl-CoA | cytosol | 2.8.3.16 | WP_036151579.1 | -
L-galactonate oxidoreductase | L-Galactonate + NAD+ => H+ + NADH + D-Tagaturonate | cytosol | 1.1.1. | WP_036157073.1 | -
Glucuronate isomerase (D-galacturonate) | D-Galacturonate <=> D-Tagaturonate | cytosol | 5.3.1.12 | - | -
Galactokinase | ATP + D-Galactose <=> ADP + Alpha-D-Galactose 1-phosphate + H+ | cytosol | 2.7.1.6 | WP_036155593.1 | -
UDPglucose--hexose-1-phosphate uridylyltransferase | Alpha-D-Galactose 1-phosphate + UDPglucose <=> D-Glucose 1-phosphate + UDPgalactose | cytosol | 2.7.7.12 | - | -
Phosphoglucomutase | D-Glucose 1-phosphate <=> D-Glucose 6-phosphate | cytosol | 5.4.2.5 | WP_036152981.1 or WP_036157069.1 | -
UDPglucose 4-epimerase | UDPglucose <=> UDPgalactose | cytosol | 5.1.3.2 | WP_036152451.1 or WP_036152462.1 or WP_036152485.1 or WP_036153230.1 or WP_036153721.1 or WP_036153730.1 | -
Galactitol-1-phosphate dehydrogenase | Galactitol 1-phosphate + NAD+ <=> H+ + NADH + D-Tagatose 6-phosphate | cytosol | 1.1.1.251, 1.1.1. | - | -
Phosphofructokinase | ATP + D-Tagatose 6-phosphate => ADP + H+ + D-Tagatose 1,6-biphosphate | cytosol | 2.7.1.56 | WP_036156246.1 | -
Hydroxypyruvate reductase (NADH) | H+ + Hydroxypyruvate + NADH => (R)-Glycerate + NAD+ | cytosol | 1.1.1.81 | WP_036157184.1 | -
Hydroxypyruvate reductase (NADPH) | H+ + Hydroxypyruvate + NADPH => (R)-Glycerate + NADP+ | cytosol | 1.1.1.81 | WP_036157184.1 | -
L-idonate 5-dehydrogenase | 5-Dehydro-D-gluconate + H+ + NADH <=> L-Idonate + NAD+ | cytosol | 1.1.1.366 | WP_036157073.1 | -
L-indonate 5-dehydrogenase (NADP) | 5-Dehydro-D-gluconate + H+ + NADPH => L-Idonate + NADP+ | cytosol | 1.1.1.264 | WP_036157073.1 | -
Lactaldehyde dehydrogenase | H2O + L-Lactaldehyde + NAD+ => 2 H+ + L-Lactate + NADH | cytosol | 1.2.1.22 | WP_036151720.1 or WP_036152036.1 or WP_036158469.1 or WP_036159527.1 | -
Lacaldehyde reductase (S-propane-1,2-diol forming) | H+ + L-Lactaldehyde + NADH <=> (S)-Propane-1,2-diol + NAD+ | cytosol | 1.1.1.77 | WP_036153223.1 | -
Malate decarboxylating oxidoreductase (decarboxylating) | D-Malate + NAD+ => CO2 + NADH + Pyruvate | cytosol | 1.1.1.83 | WP_036154676.1 or WP_052125050.1 | -
2-oxopent-4-enoate hydratase | H2O + 2-Oxopent-4-enoate => 4-Hydroxy-2-oxopentanoate | cytosol | 4.2.1.80 | WP_036154366.1 or WP_052124842.1 | -
4-hydroxy-2-oxopentanoate aldolase | 4-Hydroxy-2-oxopentanoate => Acetaldehyde + Pyruvate | cytosol | 4.1.3.39 | WP_036154369.1 | -
Phenylacetate-CoA ligase | ATP + CoA + Phenylacetic acid => AMP + Phenylacetyl-CoA + Diphosphate | cytosol | 6.2.1.30 | WP_036156346.1 | -
Ring 1,2-phenylacetyl-CoA epoxidase (NADPH) | H+ + NADPH + O2 + Phenylacetyl-CoA => H2O + NADP+ + Ring 1,2-epoxyphenylacetyl-CoA | cytosol | - | - | -
Ring 1,2-epoxyphenylacetyl-CoA isomerase (oxepin-CoA forming) | Ring 1,2-epoxyphenylacetyl-CoA <=> 2-oxepin-2(3H)-ylideneacetyl-CoA | cytosol | - | WP_036157140.1 | -
Oxepin-CoA hydrolase/ 3-oxo-5,6-dehydrosuberyl-CoA semialdehyde dehydrogenase (NADP+) | 2-oxepin-2(3H)-ylideneacetyl-CoA + 2 H2O + NADP+ => 3-oxo-5,6-dehydrosuberyl-CoA + 2 H+ + NADPH | cytosol | - | - | -
3-oxo-5,6-dehydrosuberyl-CoA thiolase | 3-oxo-5,6-dehydrosuberyl-CoA + CoA => 2,3-dehydroadipyl-CoA + Acetyl-CoA | cytosol | 2.3.1.223 | - | -
2,3-dehydroadipyl-CoA hydratase | 2,3-dehydroadipyl-CoA + H2O <=> (3S)-3-Hydroxyadipyl-CoA | cytosol | 4.2.1.17 | WP_036157140.1 | -
3-hydroxyadipyl-CoA dehydrogenase (NAD+) | (3S)-3-Hydroxyadipyl-CoA + NAD+ <=> H+ + NADH + 3-Oxoadipyl-CoA | cytosol | 1.1.1.35 | WP_036157075.1 | -
Acetyl-CoA:acetoacetyl-CoA transferase | Acetoacetate + Acetyl-CoA => Acetoacetyl-CoA + Acetate | cytosol | 2.8.3.8 | WP_036157086.1 and WP_036157087.1 | -
Acetyl-CoA:hexanoate-CoA transferase | Acetyl-CoA + Hexanoate (n-C6:0) => Acetate + Hexanoyl-CoA (n-C6:0CoA) | cytosol | 2.8.3.8 | (WP_036155198.1 and WP_036157087.1) or (WP_036157086.1 and WP_036157087.1) | -
Phosphoglycolate phosphatase | 2-Phosphoglycolate + H2O => Glycolate + Phosphate | cytosol | 3.1.3.18 | WP_036157383.1 | -
Phosphopentomutase | Alpha-D-Ribose 1-phosphate <=> Alpha-D-Ribose 5-phosphate | cytosol | 5.4.2, 5.4.2.2, 5.4.2.7 | WP_036154255.1 | -
Ribose 5-phosphate phosphatase | H2O + Alpha-D-Ribose 5-phosphate => Phosphate + D-Ribose | cytosol | - | WP_036154958.1 | -
Ribokinase | ATP + D-Ribose => ADP + H+ + Alpha-D-Ribose 5-phosphate | cytosol | 2.7.1.15 | WP_036151876.1 or WP_036154634.1 | -
Amylomaltase (maltotriose) | Maltose + Maltotriose => D-Glucose + Maltotetraose | cytosol | 2.4.1.25 | - | -
Amylomaltase (maltotetraose) | Maltose + Maltotetraose => D-Glucose + Maltopentaose | cytosol | 2.4.1.25 | - | -
Amylomaltase (maltopentaose) | Maltose + Maltopentaose => D-Glucose + Maltohexaose | cytosol | 2.4.1.25 | - | -
Amylomaltase (maltohexaose) | Maltose + Maltohexaose => D-Glucose + Maltoheptaose | cytosol | 2.4.1.25 | - | -
Maltodextrin glucosidase (maltoheptaose) | H2O + Maltoheptaose => D-Glucose + Maltohexaose | cytosol | 3.2.1.20 | WP_036155712.1 | -
Maltodextrin glucosidase (maltohexaose) | H2O + Maltohexaose => D-Glucose + Maltopentaose | cytosol | 3.2.1.20 | WP_036155712.1 | -
Maltodextrin glucosidase (maltopentaose) | H2O + Maltopentaose => D-Glucose + Maltotetraose | cytosol | 3.2.1.74 | WP_036155712.1 | -
Maltodextrin glucosidase (maltotetraose) | H2O + Maltotetraose => D-Glucose + Maltotriose | cytosol | - | WP_036155712.1 | -
Maltodextrin glucosidase (maltotriose) | H2O + Maltotriose => D-Glucose + Maltose | cytosol | 3.2.1.20 | WP_036155712.1 | -

Subsystem: Alternate Carbon Metabolism